Glycogen biosynthesis in Thryothorus ludovicianus

Class: Glycan biosynthesis. Proteins placed by automatic annotation (unreviewed entries).

Member: glycogen(starch) synthase (EC 2.4.1.11). Genes: Gys2 (THRLUD_R03899, A0A7K7YAI9)
  [(1->4)-alpha-D-glucosyl](n) + UDP-alpha-D-glucose = [(1->4)-alpha-D-glucosyl](n+1) + UDP + H(+) [RHEA:18549]
Member: UTP--glucose-1-phosphate uridylyltransferase (EC 2.7.7.9). Genes: Ugp2 (THRLUD_R01898, A0A7K7YLY4)
  alpha-D-glucose 1-phosphate + UTP + H(+) = UDP-alpha-D-glucose + diphosphate [RHEA:19889]
